Organism: Mus musculus (translated from human by orthology)
Evidence: text mining, prediction, high-throughput screens or automatic expansion of pathway diagrams; not curated as such by hand

Text-mined or predicted regulation:
Phosphorylation at Ser265 by Akt1 [KEA; PMID 17570479]; Tnf [REACH; PMID 22869320]; Prkdc [KEA; PMID 17570479]; Rps6ka3 [KEA; PMID 17570479]
Phosphorylation at Ser302 by Ins1 [REACH, Sparser; PMID 11160134, 11684411, 12110133, 12409308, 16516141, 17095576, 19369869, 19945406, 20074531, 20452774, 20946888, 21518983, 21615207, 21756814, 22012292, 22095690, 22266116, 22832498, 23174405, 23565163, 25309812, 25352752, 25978724, 26172834, 26997483, 27695421, 28505155, 28529499, 29311680, 29339400, 29712510, 30223017, 30843740, 33062046, 33271332, 34684891]; Ins2 [REACH, Sparser; PMID 11160134, 11684411, 12110133, 12409308, 16516141, 17095576, 19369869, 19945406, 20074531, 20452774, 20946888, 21518983, 21615207, 21756814, 22012292, 22095690, 22266116, 22832498, 23174405, 23565163, 25309812, 25352752, 25978724, 26172834, 26997483, 27695421, 28505155, 28529499, 29311680, 29339400, 29712510, 30223017, 30843740, 33062046, 33271332, 34684891]; Tnf [REACH, RLIMS-P, Sparser; PMID 11080610, 11160134, 11684411, 12110133, 12409308, 12714600, 18187553, 19121314, 21478880, 21850156, 22012292, 22266116, 22328823, 22823902, 23437347, 23592917, 24966659, 25352752, 25355439, 25620235, 25623542, 25874611, 25888955, 26666849, 27448716, 28353649, 28542588, 29339083, 29425748, 29845385, 34069933]; [this gene product] [REACH, Sparser; PMID 21145844, 21809331, 25352752, 25566193, 26527864, 26906453, 27514532]; Adam17 [Sparser; PMID 12110133, 16754954, 22823902, 24966659, 25352752, 29425748]; Crp [REACH, Sparser; PMID 17095576, 17279354, 19369869, 20691575, 23841752]; Jun [REACH, Sparser; PMID 11160134, 17084711, 23872396, 29880906, 33343375]; Prkcq [REACH; PMID 18974244, 22046423, 22360800, 25381390]; Il1b [REACH, Sparser; PMID 21478880, 23891856, 25381390, 29845385]; Grk2 [REACH, Sparser; PMID 21518983, 24812353, 25147759]; Igf1 [REACH, Sparser; PMID 11160134, 15589136, 26474286]; Pten [REACH; PMID 25645159, 27432476]; Renbp [REACH; PMID 18380932, 18792873]; Foxo1 [REACH; PMID 17077083, 19482711]; Il6 [REACH; PMID 18796617, 30843740]; Rps6kb2 [REACH, Sparser; PMID 20932932, 23898460]; Insr [REACH, RLIMS-P; PMID 17575262]; Eif2ak2 [REACH; PMID 20144759]; Prkce [REACH; PMID 22046423]; Akt1 [KEA; PMID 17570479]; Igf2 [REACH; PMID 23351020]; Egf [REACH; PMID 22227580]; Retn [REACH; PMID 22961082]; Agt [BEL-Large-Corpus; PMID 15802620]; Irs2 [REACH; PMID 21792376]; Hmgb1 [REACH; PMID 28542588]; Myo1c [REACH; PMID 16754954]; Ikbkg [REACH; PMID 16754954]; Cnr1 [REACH, Sparser; PMID 22307032]; Pcsk7 [REACH; PMID 21447485]; Socs3 [REACH; PMID 25888955]; Pcmt1 [REACH; PMID 26468734]; Dusp1 [REACH; PMID 25799226]; Ces2e [REACH; PMID 28099843]; Ces2h [REACH; PMID 28099843]; Ces2c [REACH; PMID 28099843]; Azgp1 [REACH; PMID 20702573]; Pkd1 [REACH; PMID 22227580]; Nod1 [REACH; PMID 23182460]; Selenop [REACH; PMID 21035759]; Gps1 [REACH; PMID 17276034]; Asb4 [REACH; PMID 17276034]; Pdpk1 [REACH; PMID 15802620]; Lep [Sparser; PMID 21123564]; Rps6ka2 [Sparser; PMID 23565163]; App [Sparser; PMID 31237881]; Rps6 [REACH, Sparser; PMID 15249583]; Prkca [KEA; PMID 17570479]; Rps6ka3 [KEA; PMID 17570479]
Phosphorylation at Ser307 by Ins1 [REACH, Sparser; PMID 16516141, 18443205]; Ins2 [REACH, Sparser; PMID 16516141, 18443205]; Tnf [REACH; PMID 22869320, 25645159]; Adam17 [Sparser; PMID 18443205, 26976796]; Igf1 [RLIMS-P; PMID 15952059]; Rps6 [REACH; PMID 19121779]; Eif2s1 [REACH; PMID 19501568]; Cdk2 [KEA; PMID 17570479]; Gsk3b [KEA; PMID 17570479]; Mapk14 [KEA; PMID 17570479]
Phosphorylation at Ser318 by Ins1 [REACH; PMID 27695421]; Ins2 [REACH; PMID 27695421]; [this gene product] [REACH; PMID 26527864]; Il6 [REACH, Sparser; PMID 16418171]; Lep [REACH; PMID 21103061]; Jak2 [REACH, Sparser; PMID 16611834]
Phosphorylation at Ser325 by Akt1 [KEA; PMID 17570479]; Rps6ka3 [KEA; PMID 17570479]
Phosphorylation at Ser336 by Mapk14 [KEA; PMID 17570479]; Prkca [KEA; PMID 17570479]; Rps6ka3 [KEA; PMID 17570479]
Phosphorylation at Ser340 by Cdk1 [KEA; PMID 17570479]; Gsk3b [KEA; PMID 17570479]; Mapk14 [KEA; PMID 17570479]
Phosphorylation at Ser343 by Ins1 [Sparser; PMID 32888406]; Ins2 [Sparser; PMID 32888406]; Mapk3 [PhosphoNetworks]; Mapk8 [PhosphoNetworks]
Phosphorylation at Ser522 by Ins1 [REACH, Sparser; PMID 17579213, 21850561, 22728334, 32888406]; Ins2 [REACH, Sparser; PMID 17579213, 21850561, 22728334, 32888406]
Phosphorylation at Thr525 by Prkcz [PhosphoNetworks]
Phosphorylation at Ser526 by Ins1 [REACH; PMID 22728334]; Ins2 [REACH; PMID 22728334]; Cdk1 [KEA; PMID 17570479]; Mapk14 [KEA; PMID 17570479]; Mapk3 [PhosphoNetworks]; Mapk8 [PhosphoNetworks]
Phosphorylation at Tyr608 by Ins1 [REACH, Sparser; PMID 16150913, 18534819, 19171749, 19357636, 19752148, 19808019, 20150288, 20601126, 21677282, 22418434, 22698915, 22832498, 23115649, 23695665, 23815272, 23891856, 25381390, 25383313, 26801556, 28955049, 29069585, 30092354, 30678506, 31680948, 34157350]; Ins2 [REACH, Sparser; PMID 16150913, 18534819, 19171749, 19357636, 19752148, 19808019, 20150288, 20601126, 21677282, 22418434, 22698915, 22832498, 23115649, 23695665, 23815272, 23891856, 25381390, 25383313, 26801556, 28955049, 29069585, 30092354, 30678506, 31680948, 34157350]; Igf1 [REACH, Sparser; PMID 19762915, 22362362, 22941977, 25886138, 28545881]; [this gene product] [REACH; PMID 22241293]; Igf2 [REACH, RLIMS-P, Sparser; PMID 17902048]; Egf [REACH; PMID 25886138]; St3gal4 [REACH; PMID 25483727]; Slc2a4 [REACH; PMID 26345110]; Src [Li2012]
Phosphorylation at Ser612 by Ins1 [REACH, Sparser; PMID 23431498, 26866272, 27819676, 33062046]; Ins2 [REACH, Sparser; PMID 23431498, 26866272, 27819676, 33062046]; Igf1 [REACH, Sparser; PMID 26474286, 26956053]; Crp [REACH, Sparser; PMID 17279354, 23841752]; Igf1r [RLIMS-P; PMID 27856640]; [this gene product] [RLIMS-P; PMID 15044323]; Adam17 [Sparser; PMID 24648009]; Gab1 [REACH; PMID 23431498]
Phosphorylation at Tyr628 by Ins1 [REACH, Sparser; PMID 17971302, 24763529, 25760026, 30863203, 33613155]; Ins2 [REACH, Sparser; PMID 17971302, 24763529, 25760026, 30863203, 33613155]; Ptprf [REACH; PMID 22899729]
Phosphorylation at Ser632 by Ins1 [REACH, Sparser; PMID 19561084, 19879250, 22728334, 24159000, 25813876, 29496905]; Ins2 [REACH, Sparser; PMID 19561084, 19879250, 22728334, 24159000, 25813876, 29496905]; [this gene product] [REACH, RLIMS-P; PMID 12765939, 19823764, 25566193]; Tnf [REACH; PMID 19808894, 30381640]; Prkaa2 [REACH; PMID 22396207]; Insr [REACH; PMID 19823764]; Chuk [REACH; PMID 27027448]; Igf1 [REACH; PMID 26474286]; Deptor [REACH; PMID 27872488]; Retn [REACH; PMID 21478152]; Rptor [REACH; PMID 32230718]; Il1b [REACH; PMID 19808894]; Adam17 [Sparser; PMID 19808894]
Phosphorylation at Ser635 by Ins1 [REACH; PMID 19561084, 19879250]; Ins2 [REACH; PMID 19561084, 19879250]; Prkaa2 [REACH; PMID 22396207]; Chuk [REACH; PMID 27027448]; [this gene product] [REACH; PMID 25566193]; Igf1 [REACH; PMID 26474286]; Tnf [REACH; PMID 30381640]; Deptor [REACH; PMID 27872488]; Retn [REACH; PMID 21478152]; Rptor [REACH; PMID 32230718]; Cd55 [REACH; PMID 22396207]; Cd55b [REACH; PMID 22396207]; Egfr [REACH; PMID 19879250]
Phosphorylation at Ser789 by [this gene product] [REACH; PMID 23607966]; Apln [Sparser; PMID 22906703]
Phosphorylation at Ser887 by Mapk3 [PhosphoNetworks]; Mapk8 [PhosphoNetworks]
Phosphorylation at Tyr891 by Ins1 [REACH, Sparser; PMID 22198320, 23983791, 25472611]; Ins2 [REACH, Sparser; PMID 22198320, 23983791, 25472611]; [this gene product] [REACH; PMID 23607966]; Igf2 [RLIMS-P; PMID 17902048]; Igf1 [REACH; PMID 25886138]; Egf [REACH; PMID 25886138]; Egfr [REACH, Sparser; PMID 20670944]; Cblif [Sparser; PMID 32071312]; Pdgfrb [Li2012]
Phosphorylation at Tyr935 by Pdgfrb [Li2012]
Phosphorylation at Ser1074 by Mapk3 [PhosphoNetworks]; Mapk8 [PhosphoNetworks]
Phosphorylation at Ser1096 by Prkcd [PhosphoNetworks]
Phosphorylation at Ser1097 by Ins1 [REACH, Sparser; PMID 22728334, 24036112, 26474286]; Ins2 [REACH, Sparser; PMID 22728334, 24036112, 26474286]; Igf1 [REACH; PMID 26474286, 26956053]; Prkaa2 [REACH; PMID 22396207]; Mtor [REACH; PMID 26956053]; Prkce [REACH; PMID 22046423]; Rps6 [Sparser; PMID 29496905]; Cd55 [REACH; PMID 22396207]; Cd55b [REACH; PMID 22396207]
Phosphorylation at Thr1099 by Prkcz [PhosphoNetworks]
Phosphorylation at Ser1139 by Prkcz [PhosphoNetworks]
Phosphorylation at Ser1213 by Prkcd [PhosphoNetworks]
Phosphorylation at Ser1214 by Prkcd [PhosphoNetworks]

Target: Irs1
Identifier: P35569
Protein name: Insulin receptor substrate 1